3-methylthiopropanoate biosynthesis

Organism: Catharanthus roseus
Source: CroseusCyc enzyme list, placed on PMN pathways by enzyme name (computationally predicted pathway/genome database)

Identifier: PWY-5389
Synonyms: methylthiopropionate biosynthesis
Pathway class: Sulfur-Containing Secondary Compound Biosynthesis
Evidence in the reference record: computational

Summary (from the reference record of this pathway):
General Background 3-Methylthiopropionate is produced by several routes: (i) catabolism of methionine [PMID 479166], (ii) demethylation of dimethylsulfoniopropionate in bacteria [PMID 8899985] or (iii) a shunt route of the methylthiopropionate biosynthesis. In the latter route, represented here, 1,2-dihydroxy-3-keto-5-methylthiopentene is oxidized to formate and 3-methylthioproprionate. The purpose of this shunt route, also known as the off-pathway reaction of methionine salvage, is yet unknown; it has been postulated that it might provide a mechanism for regulating methionine levels in vivo [PMID 11371200]. This Pathway in Plants: In plants, the production of 3-methylthiopropionate remains uncertain. Indeed, this compound is cytotoxic to plant cells and has been reported in leaves of cassava infected by Xanthomonas campestris as a blight-inducing toxin. and is produced by phytopathogens and by soil-organisms for which it is described as an antimicrobial substance that also affects the growth of plant seedlings [PMID 12715879]. Key Notes on the plant Enzymes: The enzyme responsible for the formation of 3-S-methylmercaptopropionate is acireductone dioxygenase. This enzyme has been found in a number of species and has been shown to be involved in the catalysis of two reactions: the Fe2+-dependent conversion of 1,2-dihydroxy-5-(methylthio)pent-1-en-3-one into 2-oxo-4-methylthiobutanoate (EC 1.13.11.53) and the Ni2+-dependent conversion of the same substrate into 3-S-methylmercaptopropionate (EC 1.13.11.54) [PMID 16989860]. This enzyme has been characterized for Klebsiella pneumoniae (see acireductone dioxygenase [Ni(II)-requiring]) and in rice. The latter was shown to catalyze mostly the Fe2+-acireductone dioxygenase step. Indeed, this enzyme appears to have a preference for Fe2+ rather than Ni2+ suggesting it might be involved mostly in the methionine salvage I (bacteria and plants) rather than the shunt pathway producing the cytotoxic compound 3-S-methylthiopropionate [PMID 16297065].

Steps:
1. 1,2-dihydroxy-5-(methylsulfanyl)pent-1-en-3-one + dioxygen => H+ + 3-(methylsulfanyl)propanoate + formate + carbon monoxide (EC 1.13.11.53; R146-RXN)
   enzyme: 1,2-dihydroxy-5-(methylthio)pent-1-en-3-one:oxygen oxidoreductase (formate- and CO-forming), encoded by CRO_139563

Genes (1): CRO_139563
